# Protein biosynthesis > ribosome biogenesis > large ribosomal subunit (LSU) > LSU proteome > component RPL36a

Organism: Amborella trichopoda
Source: MapMan bin assignment (PLAZA 5.0)

Genes assigned to this bin (3):
- ATR1127G097
- ATR0820G055
- ATR0820G271

Identifier: 17.1.2.1.38
Parent bin: Protein biosynthesis > ribosome biogenesis > large ribosomal subunit (LSU) > LSU proteome
